Siroheme biosynthesis in Eisenbergiella massiliensis

Class: Porphyrin-containing compound metabolism. Proteins placed by automatic annotation (unreviewed entries).

Sub-pathway: sirohydrochlorin from precorrin-2
Step 1 of 1: precorrin-2 dehydrogenase (EC 1.3.1.76). Genes: DXC51_14820 (A0A3E3IZ81)
  precorrin-2 + NAD(+) = sirohydrochlorin + NADH + 2 H(+) [RHEA:15613]
